Protein biosynthesis > ribosome biogenesis > large ribosomal subunit (LSU) > LSU processome > pre-60S ribosomal subunit nuclear assembly > assembly factor (RPF1)
Marchantia polymorpha, MapMan bin assignment (PLAZA 5.0)

Identifier: 17.1.2.2.1.4
Parent bin: Protein biosynthesis > ribosome biogenesis > large ribosomal subunit (LSU) > LSU processome > pre-60S ribosomal subunit nuclear assembly

Genes assigned to this bin (1):
- Mapoly0132s0039
